External stimuli response > pathogen > defense mechanisms > systemic acquired resistance (SAR) > pipecolic acid metabolism
Phyllostachys edulis, MapMan bin assignment (PLAZA 5.0)

Identifier: 26.9.3.1.5
Parent bin: External stimuli response > pathogen > defense mechanisms > systemic acquired resistance (SAR)
Child terms with annotated genes: External stimuli response > pathogen > defense mechanisms > systemic acquired resistance (SAR) > pipecolic acid metabolism > cyclodeaminase (SARD4) (5); External stimuli response > pathogen > defense mechanisms > systemic acquired resistance (SAR) > pipecolic acid metabolism > pipecolate N-hydroxylase (FMO1) (2); External stimuli response > pathogen > defense mechanisms > systemic acquired resistance (SAR) > pipecolic acid metabolism > pipecolate oxidase (SOX) (3)

External stimuli response > pathogen > defense mechanisms > systemic acquired resistance (SAR) > pipecolic acid metabolism > cyclodeaminase (SARD4) (5):
PH02Gene05593, PH02Gene22568, PH02Gene33863, PH02Gene35107, PH02Gene38281

External stimuli response > pathogen > defense mechanisms > systemic acquired resistance (SAR) > pipecolic acid metabolism > pipecolate N-hydroxylase (FMO1) (2):
PH02Gene05495 PH02Gene40890

External stimuli response > pathogen > defense mechanisms > systemic acquired resistance (SAR) > pipecolic acid metabolism > pipecolate oxidase (SOX) (3):
PH02Gene04662 PH02Gene08090 PH02Gene12648
